Organism: Coffea canephora
Source: MapMan bin assignment (PLAZA 5.0)

Genes assigned to this bin (6):
Cc02_g11450, Cc02_g19280, Cc02_g34940, Cc04_g08770, Cc08_g11650, Cc10_g01170

MapMan bin: RNA processing > RNA modification > pseudouridylation > dual-specificity tRNA/rRNA pseudouridine synthase (RluA)
Identifier: 16.5.3.4
Parent bin: RNA processing > RNA modification > pseudouridylation
